One subsystem of Gut microbiome atlas model msp_1637, a genome-scale metabolic model of unclassified Ruminococcaceae (metagenomic species pangenome msp_1637): 3 reactions.
The model file names no subsystems; reactions are grouped by the subsystem or pathway that their identifiers have in BiGG, VMH, KEGG or MetaCyc, so a group may be only a fragment of its pathway.

- D-fructose-6-phosphate + Glyceraldehyde3-phosphate <=> D-Xylulose5-phosphate + D-Erythrose4-phosphate in the cytosol. D-Fructose 6-phosphate:D-glyceraldehyde-3-phosphate glycolaldehyde (EC 2.2.1.1), no gene assigned.
- Sedoheptulose 1,7-bisphosphate <=> Glycerone-phosphate + D-Erythrose4-phosphate in the cytosol. Sedoheptulose 1,7-bisphosphate D-glyceraldehyde-3-phosphate-lyase (EC 4.1.2.13), no gene assigned.
- ATP + Volemulose => ADP + Sedoheptulose7-phosphate in the cytosol. ATP:sedoheptulose 7-phosphate (EC 2.7.1.14), no gene assigned.

Subsystem: Carbon fixation in photosynthetic organisms